Pathway: Cyanoamino acid metabolism - Vibrio paracholerae
KEGG pathway vpl00460
Organism: Vibrio paracholerae (Prokaryotes > Bacteria > other Gammaproteobacteria > Vibrio)
Genes are placed on KEGG's reference pathway by orthology. The organism may not use every step.
Class: Metabolism > Metabolism of other amino acids

## Reactions
* L-Asparagine => L-Aspartate. L-Asparagine + H2O <=> L-Aspartate + Ammonia (R00485, EC 3.5.1.1). Catalysed by L-asparaginase: ansA (SA104470976_01698); L-asparaginase / beta-aspartyl-peptidase: iaaA (SA104470976_00224).
* Glycine <=> L-Serine. 5,10-Methylenetetrahydrofolate + Glycine + H2O <=> Tetrahydrofolate + L-Serine (R00945, EC 2.1.2.1). Catalysed by glycine hydroxymethyltransferase: glyA (SA104470976_01825), glyA2 (SA104470976_03132).
